Monobactam biosynthesis - Brenneria goodwinii
KEGG pathway bgj00261
Organism: Brenneria goodwinii (Prokaryotes > Bacteria > Enterobacteria > Brenneria)
Genes are placed on KEGG's reference pathway by orthology. The organism may not use every step.
Only part of this genome's gene assignments is listed here.
Class: Metabolism > Biosynthesis of other secondary metabolites

[Reactions]
L-Aspartate => 4-Phospho-L-aspartate. ATP + L-Aspartate <=> ADP + 4-Phospho-L-aspartate (R00480, EC 2.7.2.4). Catalysed by aspartate kinase: AWC36_21265; bifunctional aspartokinase / homoserine dehydrogenase 1: thrA (AWC36_22365); bifunctional aspartokinase / homoserine dehydrogenase 2: metL (AWC36_17355).
Sulfate => Adenylyl sulfate. ATP + Sulfate <=> Diphosphate + Adenylyl sulfate (R00529, EC 2.7.7.4). Catalysed by sulfate adenylyltransferase subunit 1: cysN (AWC36_00730); sulfate adenylyltransferase subunit 2: AWC36_00725.
Pyruvate + L-Aspartate 4-semialdehyde => (2S,4S)-4-Hydroxy-2,3,4,5-tetrahydrodipicolinate. L-Aspartate 4-semialdehyde + Pyruvate <=> (2S,4S)-4-Hydroxy-2,3,4,5-tetrahydrodipicolinate + H2O (R10147, EC 4.3.3.7). Catalysed by 4-hydroxy-tetrahydrodipicolinate synthase: AWC36_06185, AWC36_06270, AWC36_12355, AWC36_23080.
(2S,4S)-4-Hydroxy-2,3,4,5-tetrahydrodipicolinate => 2,3,4,5-Tetrahydrodipicolinate. 2,3,4,5-Tetrahydrodipicolinate + NAD+ + H2O <=> (2S,4S)-4-Hydroxy-2,3,4,5-tetrahydrodipicolinate + NADH + H+ (R04198, EC 1.17.1.8). Catalysed by 4-hydroxy-tetrahydrodipicolinate reductase: AWC36_22450.
(2S,4S)-4-Hydroxy-2,3,4,5-tetrahydrodipicolinate => 2,3,4,5-Tetrahydrodipicolinate. 2,3,4,5-Tetrahydrodipicolinate + NADP+ + H2O <=> (2S,4S)-4-Hydroxy-2,3,4,5-tetrahydrodipicolinate + NADPH + H+ (R04199, EC 1.17.1.8). Catalysed by 4-hydroxy-tetrahydrodipicolinate reductase: AWC36_22450.

[Other genes on the map]
AWC36_20305: aspartate-semialdehyde dehydrogenase [K00133; EC 1.2.1.11]
